MapMan bin: Solute transport > carrier-mediated transport > MFS superfamily > OCT family
Species: Saccharum spontaneum
Database: MapMan bin assignment (PLAZA 5.0)
Identifier: 24.2.2.3
Parent bin: Solute transport > carrier-mediated transport > MFS superfamily
Child terms with annotated genes: Solute transport > carrier-mediated transport > MFS superfamily > OCT family > nicotinate transporter (NiaP) (17); Solute transport > carrier-mediated transport > MFS superfamily > OCT family > organic cation transporter (OCT) (11)

Solute transport > carrier-mediated transport > MFS superfamily > OCT family > nicotinate transporter (NiaP) (17):
Sspon.01G0017220-1A, Sspon.01G0043520-1B, Sspon.01G0043520-3D, Sspon.01G0043520-2C, Sspon.01G0017220-1T, Sspon.01G0023990-3C, Sspon.01G0023990-1P, Sspon.01G0017220-2B, Sspon.01G0023990-1A, Sspon.02G0034860-1P, Sspon.01G0055820-1C, Sspon.01G0023990-2B, Sspon.01G0017220-3D, Sspon.01G0055820-2D, Sspon.02G0048560-2D, Sspon.02G0034860-2D, Sspon.02G0034860-1B

Solute transport > carrier-mediated transport > MFS superfamily > OCT family > organic cation transporter (OCT) (11):
Sspon.04G0008270-3C, Sspon.04G0008270-2B, Sspon.01G0011600-2D, Sspon.04G0008270-4D, Sspon.05G0003500-3D, Sspon.05G0003500-1A, Sspon.05G0003500-2C, Sspon.01G0011610-1A, Sspon.01G0011600-1A, Sspon.04G0008270-1T, Sspon.04G0008270-1A
